Galactose metabolism in Yoonia tamlensis

Class: Carbohydrate metabolism. Proteins placed by automatic annotation (unreviewed entries).

Member: UDP-glucose 4-epimerase (EC 5.1.3.2). Genes: SAMN04488005_0724 (A0A1I6FY54), SAMN04488005_1947 (A0A1I6GNW3), SAMN04488005_2890 (A0A1I6HNI1)
  UDP-alpha-D-glucose = UDP-alpha-D-galactose [RHEA:22168]
